NAD biosynthesis in Anthocerotibacter panamensis C109

Genome GCF_018389385.1 (Cyanobacteriota); 7 of 9 orthologous groups present.

- NadB, Aspartate oxidase (COG0029; EC 1.4.3.16): IL331_RS01190 (WP_218081329.1, 523 aa)
  L-aspartate + O2 = iminosuccinate + H2O2
- NadA, Quinolinate synthase (COG0379; EC 2.5.1.72): IL331_RS02845 (WP_218081624.1, 319 aa)
  iminosuccinate + dihydroxyacetone phosphate = quinolinate + phosphate + 2 H2O + H(+)
- NadC, Nicotinate-nucleotide pyrophosphorylase (COG0157; EC 2.4.2.19): IL331_RS08460 (WP_245395635.1, 280 aa)
  nicotinate beta-D-ribonucleotide + CO2 + diphosphate = quinolinate + 5-phospho-alpha-D-ribose 1-diphosphate + 2 H(+)
- PncB, Nicotinate phosphoribosyltransferase (COG1488; EC 6.3.4.21): IL331_RS16515 (WP_218080460.1, 157 aa)
  5-phospho-alpha-D-ribose 1-diphosphate + nicotinate + ATP + H2O = nicotinate beta-D-ribonucleotide + ADP + phosphate + diphosphate
- NadD, Nicotinate mononucleotide adenylyltransferase (COG1057; EC 2.7.7.18): IL331_RS17155 (WP_218080581.1, 207 aa)
  nicotinate beta-D-ribonucleotide + ATP + H(+) = deamido-NAD(+) + diphosphate
- NadE, NAD+ synthase (COG0171; EC 6.3.1.5): IL331_RS09910 (WP_218079234.1, 539 aa)
  deamido-NAD(+) + NH4(+) + ATP = AMP + diphosphate + NAD(+) + H(+)
- PncC, Nicotinamide mononucleotide deamidase (COG1546; EC 3.5.1.42): IL331_RS09960 (WP_245395428.1, 425 aa)
  beta-nicotinamide D-ribonucleotide + H2O = nicotinate beta-D-ribonucleotide + NH4(+)
Not found in this genome: NadR (COG1056), NadR3 (COG3172)
